# Bradi4g23270 targets

Organism: Brachypodium distachyon
Source: PlantRegMap
Method: promoter motif matches that lie in conserved elements or pass the FunTFBS conservation filter

Targets with a functional binding site (FunTFBS) (609):
Bradi1g00410 Bradi1g02350 Bradi1g02490 Bradi1g02630 Bradi1g04292 Bradi1g04410 Bradi1g04527 Bradi1g05731 Bradi1g05757 Bradi1g05763 Bradi1g05765 Bradi1g05785 Bradi1g05794 Bradi1g06422 Bradi1g07027 Bradi1g07650 Bradi1g07680 Bradi1g08287 Bradi1g09210 Bradi1g09630 Bradi1g10490 Bradi1g10650 Bradi1g11780 Bradi1g11992 Bradi1g13020
Bradi1g13261 Bradi1g13500 Bradi1g13570 Bradi1g14190 Bradi1g15140 Bradi1g15292 Bradi1g15295 Bradi1g15800 Bradi1g15940 Bradi1g17237 Bradi1g17710 Bradi1g18050 Bradi1g18160 Bradi1g18230 Bradi1g19140 Bradi1g19690 Bradi1g19820 Bradi1g19980 Bradi1g20360 Bradi1g20480 Bradi1g21416 Bradi1g21461 Bradi1g22010 Bradi1g22037 Bradi1g22210
Bradi1g23735 Bradi1g25080 Bradi1g25150 Bradi1g25530 Bradi1g25577 Bradi1g26647 Bradi1g26796 Bradi1g27095 Bradi1g27157 Bradi1g28540 Bradi1g28627 Bradi1g28700 Bradi1g29471 Bradi1g29776 Bradi1g29970 Bradi1g31406 Bradi1g31890 Bradi1g32070 Bradi1g33530 Bradi1g33560 Bradi1g33680 Bradi1g34398 Bradi1g35010 Bradi1g35852 Bradi1g36185
Bradi1g36497 Bradi1g36620 Bradi1g37940 Bradi1g39220 Bradi1g42860 Bradi1g42870 Bradi1g43240 Bradi1g43417 Bradi1g43430 Bradi1g44256 Bradi1g44865 Bradi1g44881 Bradi1g45010 Bradi1g46212 Bradi1g46658 Bradi1g46876 Bradi1g47223 Bradi1g47511 Bradi1g47767 Bradi1g47950 Bradi1g48203 Bradi1g48370 Bradi1g48460 Bradi1g48697 Bradi1g48820
Bradi1g49070 Bradi1g49296 Bradi1g49600 Bradi1g49698 Bradi1g50170 Bradi1g50426 Bradi1g50640 Bradi1g50650 Bradi1g50670 Bradi1g50810 Bradi1g50850 Bradi1g51020 Bradi1g51097 Bradi1g51177 Bradi1g51340 Bradi1g51757 Bradi1g51961 Bradi1g52240 Bradi1g52310 Bradi1g52500 Bradi1g52505 Bradi1g52970 Bradi1g53012 Bradi1g53230 Bradi1g53437
Bradi1g53520 Bradi1g53753 Bradi1g54537 Bradi1g54580 Bradi1g54730 Bradi1g55452 Bradi1g55710 Bradi1g56933 Bradi1g58260 Bradi1g58310 Bradi1g58603 Bradi1g58960 Bradi1g59370 Bradi1g60520 Bradi1g61015 Bradi1g61040 Bradi1g61340 Bradi1g61690 Bradi1g62140 Bradi1g65010 Bradi1g65081 Bradi1g65150 Bradi1g67050 Bradi1g67410 Bradi1g68487
Bradi1g68530 Bradi1g69044 Bradi1g69955 Bradi1g70907 Bradi1g71131 Bradi1g71200 Bradi1g71330 Bradi1g71475 Bradi1g71700 Bradi1g71781 Bradi1g72092 Bradi1g72457 Bradi1g72790 Bradi1g74460 Bradi1g74890 Bradi1g75065 Bradi1g75087 Bradi1g75150 Bradi1g75840 Bradi1g76070 Bradi1g76340 Bradi1g76840 Bradi1g76850 Bradi1g77410 Bradi1g77460
Bradi1g77997 Bradi1g78020 Bradi1g78752 Bradi2g00360 Bradi2g01157 Bradi2g01690 Bradi2g01710 Bradi2g02624 Bradi2g02824 Bradi2g03690 Bradi2g03876 Bradi2g03886 Bradi2g04860 Bradi2g05094 Bradi2g06290 Bradi2g06880 Bradi2g08040 Bradi2g08322 Bradi2g09470 Bradi2g09930 Bradi2g10040 Bradi2g10990 Bradi2g11870 Bradi2g12030 Bradi2g12110
Bradi2g12800 Bradi2g13229 Bradi2g14710 Bradi2g14835 Bradi2g15460 Bradi2g15601 Bradi2g15810 Bradi2g15855 Bradi2g16420 Bradi2g16620 Bradi2g16740 Bradi2g17272 Bradi2g17350 Bradi2g17451 Bradi2g17990 Bradi2g18270 Bradi2g19160 Bradi2g19221 Bradi2g19970 Bradi2g20210 Bradi2g20710 Bradi2g20750 Bradi2g21110 Bradi2g21918 Bradi2g22250
Bradi2g23310 Bradi2g23470 Bradi2g23761 Bradi2g24400 Bradi2g24420 Bradi2g26145 Bradi2g26216 Bradi2g26260 Bradi2g26351 Bradi2g27322 Bradi2g27434 Bradi2g27662 Bradi2g27800 Bradi2g28150 Bradi2g31903 Bradi2g33205 Bradi2g33930 Bradi2g34240 Bradi2g34413 Bradi2g35707 Bradi2g36100 Bradi2g36230 Bradi2g38413 Bradi2g38453 Bradi2g38650
Bradi2g39120 Bradi2g39440 Bradi2g39820 Bradi2g39935 Bradi2g40120 Bradi2g40677 Bradi2g41380 Bradi2g41922 Bradi2g42500 Bradi2g42790 Bradi2g43720 Bradi2g44117 Bradi2g44460 Bradi2g45000 Bradi2g46000 Bradi2g46320 Bradi2g46570 Bradi2g47670 Bradi2g48076 Bradi2g48279 Bradi2g48387 Bradi2g49110 Bradi2g49412 Bradi2g49605 Bradi2g49800
Bradi2g50420 Bradi2g50670 Bradi2g50680 Bradi2g50890 Bradi2g51270 Bradi2g51272 Bradi2g51291 Bradi2g52298 Bradi2g53400 Bradi2g54350 Bradi2g54421 Bradi2g55213 Bradi2g55460 Bradi2g55470 Bradi2g56370 Bradi2g56802 Bradi2g56806 Bradi2g57603 Bradi2g57640 Bradi2g58616 Bradi2g59610 Bradi2g60970 Bradi2g62320 Bradi3g00697 Bradi3g00932
Bradi3g00940 Bradi3g00945 Bradi3g01037 Bradi3g01510 Bradi3g01540 Bradi3g02410 Bradi3g02860 Bradi3g03070 Bradi3g03380 Bradi3g03860 Bradi3g03930 Bradi3g04143 Bradi3g04290 Bradi3g04770 Bradi3g05113 Bradi3g05170 Bradi3g05847 Bradi3g07070 Bradi3g07280 Bradi3g08420 Bradi3g08883 Bradi3g08900 Bradi3g08974 Bradi3g09190 Bradi3g09785
Bradi3g09810 Bradi3g10090 Bradi3g10180 Bradi3g11460 Bradi3g13237 Bradi3g13260 Bradi3g14000 Bradi3g14730 Bradi3g15160 Bradi3g15304 Bradi3g15880 Bradi3g15932 Bradi3g16293 Bradi3g16657 Bradi3g16767 Bradi3g17306 Bradi3g17390 Bradi3g17539 Bradi3g17658 Bradi3g17753 Bradi3g17815 Bradi3g17857 Bradi3g18200 Bradi3g18416 Bradi3g18460
Bradi3g18615 Bradi3g18864 Bradi3g19087 Bradi3g19477 Bradi3g19517 Bradi3g20560 Bradi3g20826 Bradi3g21310 Bradi3g21588 Bradi3g21603 Bradi3g22035 Bradi3g23220 Bradi3g24670 Bradi3g24746 Bradi3g25600 Bradi3g27407 Bradi3g27735 Bradi3g28312 Bradi3g30461 Bradi3g30651 Bradi3g30655 Bradi3g31471 Bradi3g31712 Bradi3g32086 Bradi3g32356
Bradi3g33370 Bradi3g33820 Bradi3g34174 Bradi3g34400 Bradi3g34500 Bradi3g34680 Bradi3g34947 Bradi3g34967 Bradi3g35037 Bradi3g35050 Bradi3g35100 Bradi3g35560 Bradi3g36150 Bradi3g36430 Bradi3g37610 Bradi3g37693 Bradi3g38176 Bradi3g38330 Bradi3g38960 Bradi3g39500 Bradi3g39510 Bradi3g39800 Bradi3g40998 Bradi3g41010 Bradi3g41490
Bradi3g41810 Bradi3g41987 Bradi3g42190 Bradi3g44300 Bradi3g44315 Bradi3g44335 Bradi3g44940 Bradi3g45403 Bradi3g46036 Bradi3g46460 Bradi3g47400 Bradi3g47627 Bradi3g48020 Bradi3g48210 Bradi3g48883 Bradi3g48965 Bradi3g49010 Bradi3g49747 Bradi3g49930 Bradi3g50030 Bradi3g51100 Bradi3g51831 Bradi3g53882 Bradi3g54280 Bradi3g54860
Bradi3g55880 Bradi3g56230 Bradi3g56550 Bradi3g56700 Bradi3g56720 Bradi3g56897 Bradi3g57220 Bradi3g57700 Bradi3g59110 Bradi3g60697 Bradi4g00560 Bradi4g00950 Bradi4g01260 Bradi4g01350 Bradi4g01790 Bradi4g01905 Bradi4g02322 Bradi4g02380 Bradi4g02480 Bradi4g02526 Bradi4g02660 Bradi4g02793 Bradi4g02842 Bradi4g02870 Bradi4g03107
Bradi4g03665 Bradi4g03690 Bradi4g04066 Bradi4g04640 Bradi4g04865 Bradi4g05435 Bradi4g05540 Bradi4g06340 Bradi4g06517 Bradi4g07145 Bradi4g07320 Bradi4g07470 Bradi4g07760 Bradi4g08350 Bradi4g08430 Bradi4g08800 Bradi4g08880 Bradi4g09141 Bradi4g09815 Bradi4g09875 Bradi4g09880 Bradi4g10095 Bradi4g10363 Bradi4g10480 Bradi4g11334
Bradi4g11465 Bradi4g11635 Bradi4g11636 Bradi4g11770 Bradi4g12060 Bradi4g12227 Bradi4g13355 Bradi4g13480 Bradi4g13584 Bradi4g14097 Bradi4g14500 Bradi4g14771 Bradi4g15018 Bradi4g15170 Bradi4g15450 Bradi4g15480 Bradi4g16547 Bradi4g16670 Bradi4g21240 Bradi4g21782 Bradi4g22137 Bradi4g22240 Bradi4g22520 Bradi4g23470 Bradi4g23737
Bradi4g24333 Bradi4g24515 Bradi4g25780 Bradi4g26250 Bradi4g26550 Bradi4g27251 Bradi4g27285 Bradi4g27590 Bradi4g27820 Bradi4g29790 Bradi4g29870 Bradi4g30210 Bradi4g30550 Bradi4g31086 Bradi4g31790 Bradi4g32050 Bradi4g32135 Bradi4g34206 Bradi4g36120 Bradi4g36621 Bradi4g36745 Bradi4g37197 Bradi4g37380 Bradi4g37660 Bradi4g37850
Bradi4g38750 Bradi4g38770 Bradi4g39060 Bradi4g39130 Bradi4g39490 Bradi4g39810 Bradi4g39994 Bradi4g40054 Bradi4g40130 Bradi4g41371 Bradi4g41802 Bradi4g41970 Bradi4g42126 Bradi4g42530 Bradi4g43030 Bradi4g43130 Bradi4g43870 Bradi4g43930 Bradi4g44325 Bradi4g44790 Bradi4g45320 Bradi4g45397 Bradi5g00720 Bradi5g00965 Bradi5g01020
Bradi5g01043 Bradi5g01445 Bradi5g01976 Bradi5g02165 Bradi5g02260 Bradi5g03244 Bradi5g03522 Bradi5g03810 Bradi5g04080 Bradi5g05206 Bradi5g07152 Bradi5g08591 Bradi5g09370 Bradi5g09540 Bradi5g09817 Bradi5g10330 Bradi5g10552 Bradi5g10962 Bradi5g10980 Bradi5g11360 Bradi5g11820 Bradi5g12510 Bradi5g12590 Bradi5g12617 Bradi5g12655
Bradi5g12880 Bradi5g13000 Bradi5g13467 Bradi5g14020 Bradi5g14540 Bradi5g14980 Bradi5g15619 Bradi5g16181 Bradi5g16350 Bradi5g16440 Bradi5g17040 Bradi5g17230 Bradi5g17390 Bradi5g17820 Bradi5g18961 Bradi5g19311 Bradi5g19955 Bradi5g20315 Bradi5g20425 Bradi5g21040 Bradi5g21740 Bradi5g22000 Bradi5g22375 Bradi5g22920 Bradi5g22980
Bradi5g23833 Bradi5g24380 Bradi5g24490 Bradi5g24600 Bradi5g24843 Bradi5g24917 Bradi5g26435 Bradi5g26700 Bradi5g27105

Targets with a motif in a conserved element (414):
Bradi4g02647 Bradi1g02000 Bradi3g52500 Bradi4g02980 Bradi1g34470 Bradi1g63372 Bradi2g14740 Bradi2g41280 Bradi2g06627 Bradi1g39207 Bradi3g48150 Bradi3g36610 Bradi3g48890 Bradi3g42355 Bradi5g09090 Bradi2g05090 Bradi2g12550 Bradi1g45465 Bradi4g16755 Bradi2g48990 Bradi1g69617 Bradi1g05747 Bradi5g16730 Bradi1g38780 Bradi2g39410
Bradi2g23220 Bradi2g59816 Bradi1g64698 Bradi2g61600 Bradi3g42910 Bradi4g23500 Bradi4g38680 Bradi5g15285 Bradi5g16425 Bradi2g05922 Bradi4g30980 Bradi2g44870 Bradi1g05790 Bradi5g26130 Bradi2g38621 Bradi1g38118 Bradi3g59726 Bradi3g27295 Bradi4g08059 Bradi3g37230 Bradi2g35030 Bradi3g27273 Bradi1g31324 Bradi3g52020 Bradi1g73150
Bradi2g56570 Bradi2g22510 Bradi2g54980 Bradi1g74916 Bradi4g03713 Bradi2g06467 Bradi2g60300 Bradi1g01507 Bradi2g05130 Bradi2g43580 Bradi2g00824 Bradi1g23580 Bradi5g10380 Bradi2g50260 Bradi4g34820 Bradi3g06420 Bradi1g34707 Bradi1g68150 Bradi1g05774 Bradi2g49207 Bradi2g38130 Bradi2g20850 Bradi2g08663 Bradi2g13083 Bradi3g06410
Bradi5g09704 Bradi1g07870 Bradi2g47600 Bradi3g23223 Bradi1g58471 Bradi4g33886 Bradi4g17742 Bradi1g71070 Bradi1g15795 Bradi4g04880 Bradi2g56850 Bradi3g40450 Bradi1g68280 Bradi4g09811 Bradi5g18987 Bradi2g31793 Bradi1g51903 Bradi3g59320 Bradi5g13460 Bradi2g59510 Bradi1g43970 Bradi1g39195 Bradi5g11990 Bradi1g73920 Bradi5g18277
Bradi2g45790 Bradi4g35257 Bradi4g05630 Bradi2g07050 Bradi1g05768 Bradi2g38124 Bradi2g27822 Bradi5g23836 Bradi2g08980 Bradi3g27303 Bradi4g21540 Bradi1g11757 Bradi1g77576 Bradi2g19720 Bradi4g40270 Bradi2g09820 Bradi1g58480 Bradi4g13220 Bradi1g31072 Bradi1g06907 Bradi2g04110 Bradi5g26980 Bradi1g04160 Bradi4g08055 Bradi1g39196
Bradi2g02160 Bradi4g16595 Bradi2g13095 Bradi2g14310 Bradi4g02630 Bradi1g64850 Bradi4g34667 Bradi2g41285 Bradi2g53970 Bradi1g63071 Bradi4g05115 Bradi1g10080 Bradi4g40507 Bradi3g48530 Bradi3g40170 Bradi1g05738 Bradi1g22375 Bradi3g49390 Bradi1g59130 Bradi4g35040 Bradi1g67861 Bradi5g15130 Bradi3g27335 Bradi1g05742 Bradi1g63180
Bradi2g46370 Bradi3g27277 Bradi5g16990 Bradi1g09750 Bradi1g21787 Bradi1g12851 Bradi2g50304 Bradi2g47843 Bradi2g54160 Bradi2g37310 Bradi2g11284 Bradi1g07635 Bradi2g47130 Bradi2g59480 Bradi3g58010 Bradi4g04835 Bradi1g39201 Bradi4g23356 Bradi5g24902 Bradi4g17001 Bradi1g68570 Bradi3g48170 Bradi1g69300 Bradi1g31417 Bradi2g05560
Bradi2g13085 Bradi4g13720 Bradi2g02673 Bradi2g04101 Bradi4g21743 Bradi5g23367 Bradi1g05740 Bradi5g12390 Bradi2g21390 Bradi3g25370 Bradi2g61607 Bradi3g52185 Bradi5g25950 Bradi5g17397 Bradi1g01801 Bradi4g19713 Bradi2g20360 Bradi1g12520 Bradi2g34540 Bradi1g20312 Bradi1g52510 Bradi1g70252 Bradi3g59890 Bradi2g21260 Bradi5g27350
Bradi4g23940 Bradi2g55520 Bradi1g33306 Bradi2g05920 Bradi4g34722 Bradi2g59171 Bradi3g19150 Bradi2g57332 Bradi2g19705 Bradi3g52130 Bradi1g64670 Bradi2g04170 Bradi3g27266 Bradi1g68170 Bradi1g23560 Bradi1g24180 Bradi1g61180 Bradi2g11707 Bradi2g50698 Bradi3g58760 Bradi1g22840 Bradi5g23877 Bradi1g33320 Bradi2g37805 Bradi1g39223
Bradi3g23226 Bradi3g27307 Bradi3g11156 Bradi4g27200 Bradi1g72337 Bradi3g48886 Bradi2g27930 Bradi3g46060 Bradi2g34180 Bradi1g39224 Bradi1g62150 Bradi4g37327 Bradi2g53900 Bradi3g08961 Bradi1g39202 Bradi5g23837 Bradi1g39209 Bradi2g15350 Bradi3g04000 Bradi2g51550 Bradi2g01095 Bradi1g39204 Bradi2g11190 Bradi2g12395 Bradi5g12865
Bradi4g33540 Bradi4g16840 Bradi4g35730 Bradi1g05799 Bradi4g21710 Bradi1g39222 Bradi5g18647 Bradi4g29330 Bradi2g54170 Bradi4g08054 Bradi3g52990 Bradi4g27570 Bradi2g11107 Bradi5g25750 Bradi1g49537 Bradi4g25510 Bradi4g34240 Bradi4g28130 Bradi2g19380 Bradi2g45900 Bradi4g23358 Bradi2g58472 Bradi2g04460 Bradi1g35640 Bradi3g27287
Bradi2g37320 Bradi4g41936 Bradi2g13100 Bradi2g13079 Bradi3g13960 Bradi3g10300 Bradi2g31515 Bradi5g10956 Bradi2g53960 Bradi1g24610 Bradi1g05739 Bradi2g03800 Bradi1g50280 Bradi2g54480 Bradi2g61528 Bradi1g54290 Bradi2g24193 Bradi1g37635 Bradi5g06964 Bradi5g09696 Bradi3g28977 Bradi1g63950 Bradi3g27337 Bradi3g27281 Bradi5g14805
Bradi1g57560 Bradi5g23875 Bradi3g29643 Bradi1g59030 Bradi5g23470 Bradi1g07950 Bradi2g58040 Bradi5g23852 Bradi1g68843 Bradi1g08326 Bradi2g13084 Bradi2g42597 Bradi1g24580 Bradi2g09370 Bradi5g08626 Bradi1g07942 Bradi2g43744 Bradi3g34375 Bradi1g29720 Bradi4g40080 Bradi3g19630 Bradi1g35990 Bradi2g02230 Bradi1g65431 Bradi3g57210
Bradi1g68710 Bradi1g18120 Bradi3g36797 Bradi3g20660 Bradi3g58946 Bradi2g37135 Bradi2g55132 Bradi2g31750 Bradi2g09350 Bradi2g54010 Bradi1g03510 Bradi2g52040 Bradi3g42340 Bradi3g04768 Bradi2g48240 Bradi1g05748 Bradi1g05707 Bradi2g46047 Bradi2g59970 Bradi1g45747 Bradi1g05715 Bradi3g10414 Bradi1g07180 Bradi1g20550 Bradi3g43822
Bradi3g37350 Bradi4g02786 Bradi1g15680 Bradi2g13101 Bradi2g13108 Bradi2g42956 Bradi4g28322 Bradi1g35592 Bradi3g43920 Bradi2g20966 Bradi5g23864 Bradi2g09995 Bradi2g48735 Bradi1g02910 Bradi4g15281 Bradi2g13089 Bradi3g13393 Bradi2g17266 Bradi2g08829 Bradi2g55217 Bradi1g39221 Bradi1g78086 Bradi1g64546 Bradi1g47320 Bradi4g28133
Bradi4g01360 Bradi5g07220 Bradi2g03427 Bradi4g30613 Bradi2g22820 Bradi1g71170 Bradi2g49817 Bradi3g27328 Bradi4g27607 Bradi3g58020 Bradi4g02820 Bradi1g18580 Bradi1g05783 Bradi3g48430 Bradi3g16730 Bradi1g20080 Bradi2g36470 Bradi2g13087 Bradi1g66650 Bradi2g17860 Bradi1g18670 Bradi1g23270 Bradi4g37052 Bradi2g42372 Bradi2g62067
Bradi3g56180 Bradi2g18280 Bradi4g08540 Bradi2g02190 Bradi2g55250 Bradi2g23190 Bradi3g06050 Bradi2g41370 Bradi2g49200 Bradi1g68140 Bradi2g35182 Bradi1g27757 Bradi2g55296 Bradi2g59937
